A KEGG organism pathway
Organism: Kaistella haifensis (Prokaryotes > Bacteria > Bacteroidota > Kaistella)
Projected from a reference pathway through KEGG orthologs, so not all of it need apply to this organism.

Genes:
  nth (EG338_04020): endonuclease III [K10773; EC 3.2.2.-, 4.2.99.18]
  EG338_06755: uracil-DNA glycosylase [K03648; EC 3.2.2.27]
  mutY (EG338_07135): A/G-specific adenine glycosylase [K03575; EC 3.2.2.31]
  EG338_00340: hypothetical protein [K05522; EC 3.2.2.-, 4.2.99.18]
  EG338_08585: DNA-3-methyladenine glycosylase 2 family protein [K01247; EC 3.2.2.21]
  EG338_02690: DNA-3-methyladenine glycosylase I [K01246; EC 3.2.2.20]
  xth (EG338_06470): exodeoxyribonuclease III [K01142; EC 3.1.11.2]
  recJ (EG338_01925): single-stranded-DNA-specific exonuclease RecJ [K07462; EC 3.1.-.-]
  ligA (EG338_10970): NAD-dependent DNA ligase LigA [K01972; EC 6.5.1.2]

Name of this pathway: Base excision repair - Kaistella haifensis
KEGG pathway khi03410
Class: Genetic Information Processing > Replication and repair

Base excision repair (BER) is the predominant DNA damage repair pathway for the processing of small base lesions, derived from oxidation and alkylation damages. BER is normally defined as DNA repair initiated by lesion-specific DNA glycosylases and completed by either of the two sub-pathways: short-patch BER where only one nucleotide is replaced and long-patch BER where 2-13 nucleotides are replaced. Each sub-pathway of BER relies on the formation of protein complexes that assemble at the site of the DNA lesion and facilitate repair in a coordinated fashion. This process of complex formation appears to provide an increase in specificity and efficiency to the BER pathway, thereby facilitating the maintenance of genome integrity by preventing the accumulation of highly toxic repair intermediates.
